MapMan bin: Protein biosynthesis > aminoacyl-tRNA synthetase activities > proline-tRNA ligase
Species: Manihot esculenta
Database: MapMan bin assignment (MapMan store resource 540)
Identifier: 17.2.17
Parent bin: Protein biosynthesis > aminoacyl-tRNA synthetase activities

Genes assigned to this bin (2):
- LOC110613767 (proline--tRNA ligase, cytoplasmic)
- LOC110599943 (proline--tRNA ligase, chloroplastic/mitochondrial)
